EMBL GEMs Intestinibacillus massiliensis type strain Marseille P3216: Inorganic Ion Transport and Metabolism
Organism: Intestinibacillus massiliensis type strain Marseille P3216
13 reactions and 6 genes.
The model file names no subsystems; reactions are grouped by the subsystem or pathway that their identifiers have in BiGG, VMH, KEGG or MetaCyc, so a group may be only a fragment of its pathway.

reaction | equation | compartment | EC | gene rule | PMID
Calcium / sodium antiporter (1:1) | Calcium [cytosol] + Sodium [periplasm] <-> Sodium [cytosol] + Calcium [periplasm] | several | - | WP_087064952.1 | -
Cadmium (+2) transport in via permease (no H+) | Cadmium [periplasm] -> Cadmium [cytosol] | several | - | - | -
Chloride transport out via proton antiport (2:1) (periplasm) | H+ [cytosol] + 2 Chloride [periplasm] -> 2 Chloride [cytosol] + H+ [periplasm] | several | - | WP_087064992.1 | -
Fe-enterobactin transport via ABC system (periplasm) | ATP [cytosol] + H2O [cytosol] + Fe-enterobactin [periplasm] -> ADP [cytosol] + Fe-enterobactin [cytosol] + H+ [cytosol] + Phosphate [cytosol] | several | 3.6.3.34 | - | -
Fe-enterobactin reduction (Fe(III)-unloading) | Flavin adenine dinucleotide reduced + 2 Fe-enterobactin -> 2 Enterochelin + Flavin adenine dinucleotide oxidized + 2 Fe2+ + 2 H+ | cytosol | - | - | -
Enterochelin transport (secretion periplasm) | Enterochelin [periplasm] + H+ [periplasm] -> H+ [cytosol] + Enterochelin [extracellular space] | several | - | - | -
Magnesium (Mg+2) ABC transporter (ubtake, periplasm) | ATP [cytosol] + H2O [cytosol] + Magnesium [periplasm] -> ADP [cytosol] + H+ [cytosol] + Magnesium [cytosol] + Phosphate [cytosol] | several | 3.6.3.2 | WP_087065526.1 or WP_087065837.1 | -
Ammonia reversible transport (periplasm) | Ammonium [periplasm] <-> Ammonium [cytosol] | several | - | none (spontaneous) | -
Nitrite transport in via proton symport, reversible (periplasm) | H+ [periplasm] + Nitrite [periplasm] <-> H+ [cytosol] + Nitrite [cytosol] | several | - | WP_087066368.1 | -
O2 transport via diffusion (periplasm) | O2 [periplasm] <-> O2 [cytosol] | several | - | none (spontaneous) | -
Sulfate transport in via proton symport (periplasm to cytoplasm) | H+ [periplasm] + Sulfate [periplasm] -> H+ [cytosol] + Sulfate [cytosol] | several | - | - | -
Zinc (Zn+2) ABC transporter, efflux (periplasm) | ATP [cytosol] + H2O [cytosol] + Zinc [cytosol] -> ADP [cytosol] + H+ [cytosol] + Phosphate [cytosol] + Zinc [periplasm] | several | 3.6.3.5 | WP_087065739.1 | -
Zinc transport in via permease (no H+) | Zinc [periplasm] -> Zinc [cytosol] | several | - | - | -

Genes: WP_087064952.1, WP_087064992.1, WP_087065526.1, WP_087065837.1, WP_087066368.1, WP_087065739.1